# Carbon fixation in photosynthetic organisms - Streptomyces ferrugineus
KEGG pathway sfeu00710
Organism: Streptomyces ferrugineus (Prokaryotes > Bacteria > Actinomycetota > Streptomyces)
Derived from the reference map by orthology, which does not show that the pathway is active here.
Only part of this genome's gene assignments is listed here.
Class: Metabolism > Energy metabolism

CAM (Crassulacean acid metabolism), dark (module M00168, complete in this genome)
Step 1: Phosphoenolpyruvate + CO2 => Oxaloacetate. Orthophosphate + Oxaloacetate <=> H2O + Phosphoenolpyruvate + CO2 (R00345, EC 4.1.1.31). Catalysed by phosphoenolpyruvate carboxylase: ppc (IM697_05295).
Step 2: Oxaloacetate => (S)-Malate. (S)-Malate + NAD+ <=> Oxaloacetate + NADH + H+ (R00342, EC 1.1.1.37). Catalysed by malate dehydrogenase: IM697_39915.

Reductive pentose phosphate cycle (Calvin cycle) (module M00165, partly present)
Step 1: CO2 + D-Ribulose 1,5-bisphosphate => 3-Phospho-D-glycerate. Reaction R00024.
Step 2: 3-Phospho-D-glycerate => 3-Phospho-D-glyceroyl phosphate. ATP + 3-Phospho-D-glycerate <=> ADP + 3-Phospho-D-glyceroyl phosphate (R01512, EC 2.7.2.3). Catalysed by phosphoglycerate kinase: IM697_12375.
Step 3: 3-Phospho-D-glyceroyl phosphate => D-Glyceraldehyde 3-phosphate. D-Glyceraldehyde 3-phosphate + Orthophosphate + NAD+ <=> 3-Phospho-D-glyceroyl phosphate + NADH + H+ (R01061, EC 1.2.1.12). Catalysed by glyceraldehyde 3-phosphate dehydrogenase (phosphorylating): gap (IM697_12370), gap (IM697_24370), gap (IM697_26495), IM697_26870.
Step 4: D-Glyceraldehyde 3-phosphate <=> Glycerone phosphate (R01015, EC 5.3.1.1). Catalysed by triosephosphate isomerase (TIM): IM697_12380.
Step 5: D-Glyceraldehyde 3-phosphate + Glycerone phosphate => D-Fructose 1,6-bisphosphate. D-Fructose 1,6-bisphosphate <=> Glycerone phosphate + D-Glyceraldehyde 3-phosphate (R01068, EC 4.1.2.13). Catalysed by fructose-bisphosphate aldolase, class II: IM697_19000, fbaA (IM697_43665).
Step 6: D-Fructose 1,6-bisphosphate => D-Fructose 6-phosphate. D-Fructose 1,6-bisphosphate + H2O <=> D-Fructose 6-phosphate + Orthophosphate (R00762, EC 3.1.3.11). Catalysed by fructose-1,6-bisphosphatase II: glpX (IM697_38570).
Step 7: D-Fructose 6-phosphate + D-Glyceraldehyde 3-phosphate <=> D-Erythrose 4-phosphate + D-Xylulose 5-phosphate (R01067, EC 2.2.1.1). Catalysed by transketolase: IM697_12465, IM697_29310, IM697_30105.
Step 8: D-Erythrose 4-phosphate + Glycerone phosphate => Sedoheptulose 1,7-bisphosphate. Sedoheptulose 1,7-bisphosphate <=> Glycerone phosphate + D-Erythrose 4-phosphate (R01829, EC 4.1.2.13). Catalysed by fructose-bisphosphate aldolase, class II: IM697_19000, fbaA.
Step 9: From the product of step 7: D-Erythrose 4-phosphate + D-Fructose 6-phosphate => Sedoheptulose 7-phosphate + D-Glyceraldehyde 3-phosphate. Sedoheptulose 7-phosphate + D-Glyceraldehyde 3-phosphate <=> D-Erythrose 4-phosphate + D-Fructose 6-phosphate (R08575, EC 2.2.1.2). Catalysed by transaldolase: tal (IM697_12460), tal (IM697_29315).
Step 10: From the product of step 8: Sedoheptulose 1,7-bisphosphate => Sedoheptulose 7-phosphate. Reaction R01845.
Step 11: Sedoheptulose 7-phosphate + D-Glyceraldehyde 3-phosphate <=> D-Ribose 5-phosphate + D-Xylulose 5-phosphate (R01641, EC 2.2.1.1). Catalysed by transketolase: IM697_12465, IM697_29310, IM697_30105.
Step 12: D-Ribose 5-phosphate <=> D-Ribulose 5-phosphate (R01056, EC 5.3.1.6). Catalysed by ribose 5-phosphate isomerase B: IM697_08020, IM697_19020.
Step 13: From the product of step 11: D-Xylulose 5-phosphate => D-Ribulose 5-phosphate. D-Ribulose 5-phosphate <=> D-Xylulose 5-phosphate (R01529, EC 5.1.3.1). Catalysed by ribulose-phosphate 3-epimerase: rpe (IM697_15340).
Step 14: D-Ribulose 5-phosphate => D-Ribulose 1,5-bisphosphate. Reaction R01523.

Further reactions
Pyruvate => Phosphoenolpyruvate. ATP + Pyruvate + Orthophosphate <=> AMP + Phosphoenolpyruvate + Diphosphate (R00206, EC 2.7.9.1). Catalysed by pyruvate, orthophosphate dikinase: IM697_08915, IM697_26255.

Modules complete in this genome
CAM (Crassulacean acid metabolism), dark (M00168)
